Pyruvate metabolism in Tenacibaculum dicentrarchi AY7486TD
Subsystem of EMBL GEMs Tenacibaculum dicentrarchi AY7486TD, a genome-scale metabolic model of Tenacibaculum dicentrarchi AY7486TD. It holds 3 reactions and 4 genes.
The model file names no subsystems; reactions are grouped by the subsystem or pathway that their identifiers have in BiGG, VMH, KEGG or MetaCyc, so a group may be only a fragment of its pathway.

1. Acetate kinase, EC 2.7.2.15
   Acetate + ATP ⇌ Acetyl phosphate + ADP  (cytosol)
   Genes: WP_058884344.1

2. Phosphotransacetylase, EC 2.3.1.8
   Acetyl-CoA + Phosphate ⇌ Acetyl phosphate + CoA  (cytosol)
   Genes: WP_058885324.1 or WP_058886217.1

3. Acetyl-CoA synthetase, EC 6.2.1.1
   Acetate + ATP + CoA → Acetyl-CoA + AMP + Diphosphate  (cytosol)
   Genes: WP_058885482.1

Genes: WP_058884344.1, WP_058885482.1, WP_058885324.1, WP_058886217.1